Organism: Amblyomma aureolatum. Proteins placed by automatic annotation (unreviewed entries).

Sub-pathway: selenocysteinyl-tRNA(Sec) from L-seryl-tRNA(Sec) (archaeal/eukaryal route)
Step 2 of 2: O-phospho-L-seryl-tRNA(Sec):L-selenocysteinyl-tRNA synthase (EC 2.9.1.2). Genes: A0A1E1X6Z7
  O-phospho-L-seryl-tRNA(Sec) + selenophosphate + H2O = L-selenocysteinyl-tRNA(Sec) + 2 phosphate [RHEA:25041]

Pathway: selenocysteinyl-tRNA(Sec) biosynthesis (aminoacyl-trna biosynthesis) in Amblyomma aureolatum.
